Organism: Arabidopsis thaliana
Source: PlantRegMap
Method: promoter scan with the factor's binding motif, no further support

Genes with the motif in their promoter (430):
ABC4, ABCC15, ACT9, ACYB-2, ADF2, AGD9, AGL55, AHBP-1B, ARABIDILLO-1, ARF22, ARPC3, ASHR2, ASP2, AT1G03350, AT1G03660, AT1G05240, AT1G05270, AT1G05925, AT1G05930, AT1G07580, AT1G07940, AT1G08790, AT1G09400, AT1G09410, AT1G11470,
AT1G12020, AT1G12460, AT1G12850, AT1G12855, AT1G13195, AT1G14688, AT1G15680, AT1G17910, AT1G18060, AT1G18170, AT1G20750, AT1G20760, AT1G21470, AT1G21528, AT1G22290, AT1G23510, AT1G23830, AT1G24062, AT1G25682, AT1G28610, AT1G30660, AT1G30680, AT1G32570, AT1G33820, AT1G34050,
AT1G34795, AT1G34825, AT1G34830, AT1G34910, AT1G35330, AT1G43145, AT1G47680, AT1G49015, AT1G49140, AT1G49150, AT1G49980, AT1G50890, AT1G51890, AT1G51900, AT1G52565, AT1G53220, AT1G53366, AT1G53370, AT1G53460, AT1G55152, AT1G55160, AT1G55205, AT1G55660, AT1G56620, AT1G56690,
AT1G57565, AT1G57690, AT1G57720, AT1G60995, AT1G62170, AT1G62820, AT1G62935, AT1G64050, AT1G65170, AT1G66780, AT1G67020, AT1G69300, AT1G74410, AT1G75720, AT1G76600, AT1G77122, AT1G77932, AT1G79080, AT1G80140, AT1G80320, AT1G80940, AT2G02890, AT2G03130, AT2G03230, AT2G04840,
AT2G04900, AT2G12170, AT2G14800, AT2G15670, AT2G18190, AT2G18196, AT2G19090, AT2G19630, AT2G20010, AT2G20380, AT2G21195, AT2G21640, AT2G22360, AT2G23400, AT2G23834, AT2G23890, AT2G25970, AT2G26450, AT2G28590, AT2G28970, AT2G29360, AT2G30310, AT2G32600, AT2G32820, AT2G33200,
AT2G33920, AT2G35430, AT2G39650, AT2G40500, AT2G40710, AT2G40802, AT2G41473, AT2G42450, AT2G42460, AT2G43500, AT2G43960, AT2G44730, AT2G44735, AT2G44925, AT3G02590, AT3G03270, AT3G05327, AT3G08947, AT3G09020, AT3G09330, AT3G09510, AT3G10760, AT3G10986, AT3G13310, AT3G15860,
AT3G16190, AT3G17626, AT3G18180, AT3G18840, AT3G20680, AT3G21130, AT3G22080, AT3G22620, AT3G23350, AT3G24570, AT3G24580, AT3G25270, AT3G27470, AT3G28190, AT3G28610, AT3G42155, AT3G42628, AT3G43910, AT3G44230, AT3G44620, AT3G44760, AT3G46901, AT3G47040, AT3G47540, AT3G48220,
AT3G50290, AT3G50682, AT3G53980, AT3G54550, AT3G55190, AT3G55665, AT3G57970, AT3G58020, AT3G58380, AT3G58890, AT3G59170, AT3G60420, AT3G61080, AT3G61090, AT3G62850, AT4G00040, AT4G00234, AT4G00315, AT4G02489, AT4G02880, AT4G03175, AT4G03180, AT4G03490, AT4G04925, AT4G09731,
AT4G10112, AT4G10420, AT4G10955, AT4G11770, AT4G11990, AT4G13160, AT4G13680, AT4G14260, AT4G15970, AT4G16095, AT4G16930, AT4G17713, AT4G21020, AT4G22265, AT4G22320, AT4G23580, AT4G25580, AT4G27050, AT4G27740, AT4G28230, AT4G33900, AT4G36980, AT4G37850, AT4G38480, AT4G38495,
AT4G39952, AT5G01445, AT5G02760, AT5G03180, AT5G03345, AT5G03620, AT5G04267, AT5G06940, AT5G06970, AT5G09560, AT5G10040, AT5G10050, AT5G11400, AT5G11850, AT5G12070, AT5G12280, AT5G13360, AT5G14500, AT5G14710, AT5G15390, AT5G15853, AT5G16330, AT5G17970, AT5G21080, AT5G22820,
AT5G23180, AT5G23405, AT5G24840, AT5G26114, AT5G26300, AT5G27967, AT5G31412, AT5G33355, AT5G33399, AT5G35631, AT5G35690, AT5G36310, AT5G36320, AT5G36340, AT5G36370, AT5G36390, AT5G36400, AT5G36410, AT5G36420, AT5G36430, AT5G36500, AT5G36540, AT5G36658, AT5G36659, AT5G37010,
AT5G37140, AT5G37200, AT5G37420, AT5G38240, AT5G39000, AT5G39200, AT5G40140, AT5G41740, AT5G42053, AT5G42150, AT5G42200, AT5G42410, AT5G44065, AT5G44390, AT5G44770, AT5G45210, AT5G46530, AT5G47430, AT5G47435, AT5G48460, AT5G48710, AT5G50070, AT5G50230, AT5G51530, AT5G51540,
AT5G52940, AT5G53592, AT5G54148, AT5G54240, AT5G54420, AT5G54450, AT5G54550, AT5G54560, AT5G55460, AT5G57060, AT5G57670, AT5G57760, AT5G58210, AT5G58740, AT5G61050, AT5G63690, AT5G65274, AT5G67640, ATMG00300, ATSUV3, BGAL9, BIGYIN, c-NAD-MDH2, CDL1, CDPK6,
CFM3A, CGLD27, CLV1, COL1, CPK5, cPT9, CRK5, CRR4, CSLB01, CXE16, CYP94D1, CYP94D2, CYP96A11, CYP96A14P, EDA12, EDS5, EIL2, EMB1895, EML1, EXPA14, FAB1C, FBS3, FKF1, FLA6, FT1,
FUC1, FUT10, GAE2, GATB, GAUT13, GOX1, GUN5, HVA22C, IAA10, ISI1, KRP6, LIP1, LrgB, MAK10, MEE29, MGE1, MIR169h, MIR172b, MIR842, MNS2, MYB16, MYB86, NAC045, NP1, NPY3,
NRPB12, PAD2, PBD2, PCFS4, PELPK2, PEX11E, PHYB, PIMT2, PLA2A, PMH2, PP2-B12, PP2-B5, PRXIIF, PUM16, RA-5, RCY1, RD21A, RNR1, ROP1, RPP4, RPP5, RR17, RRP4, SAG101, SCL13,
SCPL43, SCRL1, SCRL25, SEP2, SGF29a, SHI, sks10, sks14, SNC1, SRF1, SRO2, ST4C, STP11, STY46, SUC9, SYP112, TET13, TET2, TIM, TOC159, TOC75-I, TOM20-1, TTR1, TUB4, UBC23,
UGE5, WRKY31, XTH17, XTH18, ZIP4

Regulon: NAC004 targets
Transcription factor gene: AT1G02230
Family: NAC
Product: NAC domain containing protein 4
